Resveratrol biosynthesis

Organism: Juglans regia
Source: Plant Reactome R-JRE-1119630; GO: stilbene biosynthetic process (GO:0009811)

Inferred computationally, by protein orthology, from the curated rice pathway; names of forms and residue numbers follow that pathway's proteins.

Parent pathway: Secondary metabolism

Steps:

Step 1: 4-coumaroyl-CoA+coumaroyl-CoA+malonyl-CoA->bis-noryangonin+coenzyme A+CO2
4-coumaroyl-CoA + coumaroyl-CoA + Mal-CoA => bis-noryangonin + CO2 + CoA-SH
Takes place in: cytosol
Catalysed by: Homologues of chalcone synthase (LOC_OS11G32650.1), acyltransferase activity, transferring groups other than amino-acyl groups (EC 2.3.1)
Where:
  Mal-CoA = malonyl-CoA(5-)
  CoA-SH = coenzyme A(4-)
  Homologues of chalcone synthase (LOC_OS11G32650.1) = any of LOC108992049, LOC109001281

Members (2): LOC108992049, LOC109001281